Regulon: C.cajan_12651 targets
Species: Cajanus cajan
Database: PlantRegMap
Method: promoter scan with the factor's binding motif, no further support

Genes with the motif in their promoter (855):
C.cajan_00022, C.cajan_00025, C.cajan_00037, C.cajan_00155, C.cajan_00177, C.cajan_00181, C.cajan_00182, C.cajan_00249, C.cajan_00303, C.cajan_00315, C.cajan_00343, C.cajan_00368, C.cajan_00374, C.cajan_00382, C.cajan_00468, C.cajan_00505, C.cajan_00509, C.cajan_00533, C.cajan_00552, C.cajan_00555, C.cajan_00566, C.cajan_00709, C.cajan_00838, C.cajan_00853, C.cajan_01022,
C.cajan_01097, C.cajan_01143, C.cajan_01217, C.cajan_01438, C.cajan_01516, C.cajan_01522, C.cajan_01742, C.cajan_01980, C.cajan_02036, C.cajan_02058, C.cajan_02082, C.cajan_02142, C.cajan_02167, C.cajan_02254, C.cajan_02256, C.cajan_02258, C.cajan_02409, C.cajan_02443, C.cajan_02456, C.cajan_02496, C.cajan_02510, C.cajan_02546, C.cajan_02551, C.cajan_02552, C.cajan_02620,
C.cajan_02635, C.cajan_02709, C.cajan_02736, C.cajan_02737, C.cajan_02762, C.cajan_02781, C.cajan_02800, C.cajan_02827, C.cajan_02883, C.cajan_02931, C.cajan_02955, C.cajan_02993, C.cajan_03069, C.cajan_03273, C.cajan_03283, C.cajan_03311, C.cajan_03368, C.cajan_03400, C.cajan_03500, C.cajan_03534, C.cajan_03582, C.cajan_03639, C.cajan_03843, C.cajan_03874, C.cajan_03926,
C.cajan_03954, C.cajan_03961, C.cajan_04189, C.cajan_04220, C.cajan_04302, C.cajan_04352, C.cajan_04357, C.cajan_04402, C.cajan_04479, C.cajan_04560, C.cajan_04622, C.cajan_04769, C.cajan_04848, C.cajan_04885, C.cajan_04893, C.cajan_05053, C.cajan_05055, C.cajan_05058, C.cajan_05153, C.cajan_05227, C.cajan_05240, C.cajan_05310, C.cajan_05315, C.cajan_05338, C.cajan_05592,
C.cajan_05603, C.cajan_05683, C.cajan_05687, C.cajan_05700, C.cajan_05741, C.cajan_05748, C.cajan_05773, C.cajan_05818, C.cajan_05965, C.cajan_05977, C.cajan_06002, C.cajan_06023, C.cajan_06025, C.cajan_06081, C.cajan_06117, C.cajan_06145, C.cajan_06274, C.cajan_06308, C.cajan_06468, C.cajan_06472, C.cajan_06650, C.cajan_06652, C.cajan_06659, C.cajan_06710, C.cajan_06806,
C.cajan_06842, C.cajan_06843, C.cajan_06861, C.cajan_06937, C.cajan_06942, C.cajan_06947, C.cajan_06958, C.cajan_07010, C.cajan_07088, C.cajan_07137, C.cajan_07141, C.cajan_07151, C.cajan_07162, C.cajan_07164, C.cajan_07188, C.cajan_07289, C.cajan_07293, C.cajan_07407, C.cajan_07468, C.cajan_07496, C.cajan_07560, C.cajan_07590, C.cajan_07737, C.cajan_07745, C.cajan_07799,
C.cajan_07961, C.cajan_07964, C.cajan_08048, C.cajan_08124, C.cajan_08252, C.cajan_08288, C.cajan_08300, C.cajan_08313, C.cajan_08361, C.cajan_08408, C.cajan_08433, C.cajan_08493, C.cajan_08664, C.cajan_08749, C.cajan_08848, C.cajan_08994, C.cajan_09042, C.cajan_09057, C.cajan_09069, C.cajan_09090, C.cajan_09171, C.cajan_09188, C.cajan_09212, C.cajan_09322, C.cajan_09347,
C.cajan_09348, C.cajan_09455, C.cajan_09487, C.cajan_09513, C.cajan_09593, C.cajan_09688, C.cajan_09729, C.cajan_09870, C.cajan_09956, C.cajan_10002, C.cajan_10052, C.cajan_10100, C.cajan_10118, C.cajan_10124, C.cajan_10125, C.cajan_10156, C.cajan_10191, C.cajan_10208, C.cajan_10273, C.cajan_10332, C.cajan_10393, C.cajan_10397, C.cajan_10446, C.cajan_10505, C.cajan_10605,
C.cajan_10615, C.cajan_10887, C.cajan_10927, C.cajan_10947, C.cajan_11011, C.cajan_11040, C.cajan_11068, C.cajan_11205, C.cajan_11290, C.cajan_11425, C.cajan_11443, C.cajan_11487, C.cajan_11492, C.cajan_11513, C.cajan_11629, C.cajan_11699, C.cajan_11755, C.cajan_11923, C.cajan_11999, C.cajan_12213, C.cajan_12335, C.cajan_12336, C.cajan_12357, C.cajan_12426, C.cajan_12486,
C.cajan_12491, C.cajan_12585, C.cajan_12688, C.cajan_12764, C.cajan_12889, C.cajan_12950, C.cajan_13024, C.cajan_13065, C.cajan_13083, C.cajan_13180, C.cajan_13190, C.cajan_13218, C.cajan_13250, C.cajan_13261, C.cajan_13263, C.cajan_13354, C.cajan_13407, C.cajan_13422, C.cajan_13458, C.cajan_13465, C.cajan_13466, C.cajan_13476, C.cajan_13480, C.cajan_13606, C.cajan_13624,
C.cajan_13685, C.cajan_13841, C.cajan_13929, C.cajan_13970, C.cajan_14055, C.cajan_14245, C.cajan_14325, C.cajan_14406, C.cajan_14421, C.cajan_14452, C.cajan_14486, C.cajan_14490, C.cajan_14594, C.cajan_14683, C.cajan_14737, C.cajan_14757, C.cajan_14779, C.cajan_14845, C.cajan_14956, C.cajan_15020, C.cajan_15056, C.cajan_15250, C.cajan_15330, C.cajan_15397, C.cajan_15417,
C.cajan_15429, C.cajan_15494, C.cajan_15522, C.cajan_15574, C.cajan_15619, C.cajan_15671, C.cajan_15680, C.cajan_15760, C.cajan_15801, C.cajan_15873, C.cajan_15903, C.cajan_15935, C.cajan_15953, C.cajan_15982, C.cajan_16020, C.cajan_16059, C.cajan_16067, C.cajan_16074, C.cajan_16297, C.cajan_16303, C.cajan_16397, C.cajan_16407, C.cajan_16448, C.cajan_16449, C.cajan_16462,
C.cajan_16475, C.cajan_16642, C.cajan_16742, C.cajan_16753, C.cajan_16763, C.cajan_16930, C.cajan_16955, C.cajan_16984, C.cajan_16995, C.cajan_17067, C.cajan_17083, C.cajan_17183, C.cajan_17197, C.cajan_17240, C.cajan_17242, C.cajan_17439, C.cajan_17472, C.cajan_17549, C.cajan_17651, C.cajan_17687, C.cajan_17698, C.cajan_17733, C.cajan_17736, C.cajan_17751, C.cajan_17839,
C.cajan_17841, C.cajan_17964, C.cajan_17974, C.cajan_17994, C.cajan_18037, C.cajan_18092, C.cajan_18151, C.cajan_18164, C.cajan_18267, C.cajan_18275, C.cajan_18331, C.cajan_18464, C.cajan_18507, C.cajan_18512, C.cajan_18558, C.cajan_18673, C.cajan_18678, C.cajan_18796, C.cajan_18886, C.cajan_18892, C.cajan_18905, C.cajan_19174, C.cajan_19256, C.cajan_19304, C.cajan_19415,
C.cajan_19520, C.cajan_19522, C.cajan_19541, C.cajan_19543, C.cajan_19634, C.cajan_19721, C.cajan_19750, C.cajan_19751, C.cajan_19773, C.cajan_19780, C.cajan_19877, C.cajan_19884, C.cajan_19893, C.cajan_19919, C.cajan_20043, C.cajan_20106, C.cajan_20180, C.cajan_20191, C.cajan_20326, C.cajan_20368, C.cajan_20375, C.cajan_20438, C.cajan_20448, C.cajan_20453, C.cajan_20471,
C.cajan_20472, C.cajan_20549, C.cajan_20572, C.cajan_20624, C.cajan_20645, C.cajan_20683, C.cajan_20727, C.cajan_20762, C.cajan_20789, C.cajan_20833, C.cajan_20874, C.cajan_20907, C.cajan_20945, C.cajan_21002, C.cajan_21119, C.cajan_21160, C.cajan_21196, C.cajan_21203, C.cajan_21266, C.cajan_21267, C.cajan_21306, C.cajan_21312, C.cajan_21328, C.cajan_21356, C.cajan_21366,
C.cajan_21434, C.cajan_21508, C.cajan_21675, C.cajan_21698, C.cajan_21704, C.cajan_21744, C.cajan_21746, C.cajan_21834, C.cajan_21848, C.cajan_21918, C.cajan_21922, C.cajan_22003, C.cajan_22046, C.cajan_22116, C.cajan_22124, C.cajan_22129, C.cajan_22130, C.cajan_22154, C.cajan_22238, C.cajan_22298, C.cajan_22308, C.cajan_22365, C.cajan_22386, C.cajan_22471, C.cajan_22476,
C.cajan_22563, C.cajan_22627, C.cajan_22657, C.cajan_22716, C.cajan_22847, C.cajan_22905, C.cajan_22978, C.cajan_23028, C.cajan_23071, C.cajan_23127, C.cajan_23155, C.cajan_23190, C.cajan_23245, C.cajan_23337, C.cajan_23368, C.cajan_23421, C.cajan_23498, C.cajan_23503, C.cajan_23507, C.cajan_23761, C.cajan_23762, C.cajan_24010, C.cajan_24011, C.cajan_24075, C.cajan_24217,
C.cajan_24244, C.cajan_24297, C.cajan_24367, C.cajan_24412, C.cajan_24530, C.cajan_24544, C.cajan_24593, C.cajan_24611, C.cajan_24640, C.cajan_24679, C.cajan_24876, C.cajan_24928, C.cajan_24939, C.cajan_24965, C.cajan_24987, C.cajan_25063, C.cajan_25145, C.cajan_25176, C.cajan_25241, C.cajan_25290, C.cajan_25319, C.cajan_25347, C.cajan_25447, C.cajan_25493, C.cajan_25578,
C.cajan_25613, C.cajan_25637, C.cajan_25639, C.cajan_25674, C.cajan_25734, C.cajan_25936, C.cajan_26075, C.cajan_26113, C.cajan_26207, C.cajan_26227, C.cajan_26238, C.cajan_26258, C.cajan_26259, C.cajan_26303, C.cajan_26316, C.cajan_26324, C.cajan_26325, C.cajan_26353, C.cajan_26354, C.cajan_26483, C.cajan_26555, C.cajan_26669, C.cajan_26687, C.cajan_26757, C.cajan_26837,
C.cajan_26853, C.cajan_26881, C.cajan_26978, C.cajan_27035, C.cajan_27079, C.cajan_27189, C.cajan_27248, C.cajan_27281, C.cajan_27415, C.cajan_27438, C.cajan_27445, C.cajan_27449, C.cajan_27450, C.cajan_27472, C.cajan_27474, C.cajan_27495, C.cajan_27499, C.cajan_27650, C.cajan_27653, C.cajan_27688, C.cajan_27698, C.cajan_27754, C.cajan_27849, C.cajan_27997, C.cajan_27998,
C.cajan_28008, C.cajan_28009, C.cajan_28117, C.cajan_28125, C.cajan_28350, C.cajan_28391, C.cajan_28428, C.cajan_28484, C.cajan_28528, C.cajan_28573, C.cajan_28585, C.cajan_28594, C.cajan_28662, C.cajan_28668, C.cajan_28740, C.cajan_28765, C.cajan_28774, C.cajan_28837, C.cajan_29040, C.cajan_29067, C.cajan_29106, C.cajan_29155, C.cajan_29446, C.cajan_29519, C.cajan_29602,
C.cajan_29628, C.cajan_29646, C.cajan_29715, C.cajan_29743, C.cajan_29750, C.cajan_29959, C.cajan_30032, C.cajan_30058, C.cajan_30159, C.cajan_30273, C.cajan_30306, C.cajan_30457, C.cajan_30485, C.cajan_30509, C.cajan_30562, C.cajan_30596, C.cajan_30699, C.cajan_30721, C.cajan_30829, C.cajan_30845, C.cajan_30867, C.cajan_30872, C.cajan_31075, C.cajan_31240, C.cajan_31288,
C.cajan_31550, C.cajan_31553, C.cajan_31572, C.cajan_31607, C.cajan_31613, C.cajan_31618, C.cajan_31646, C.cajan_31679, C.cajan_31682, C.cajan_31696, C.cajan_31788, C.cajan_31792, C.cajan_31913, C.cajan_31969, C.cajan_31970, C.cajan_32060, C.cajan_32073, C.cajan_32117, C.cajan_32170, C.cajan_32195, C.cajan_32253, C.cajan_32381, C.cajan_32508, C.cajan_32575, C.cajan_32626,
C.cajan_32638, C.cajan_32835, C.cajan_32855, C.cajan_33022, C.cajan_33086, C.cajan_33236, C.cajan_33512, C.cajan_33565, C.cajan_33589, C.cajan_33621, C.cajan_33675, C.cajan_33705, C.cajan_33743, C.cajan_33757, C.cajan_33858, C.cajan_34038, C.cajan_34105, C.cajan_34117, C.cajan_34135, C.cajan_34242, C.cajan_34243, C.cajan_34359, C.cajan_34385, C.cajan_34529, C.cajan_34565,
C.cajan_34584, C.cajan_34662, C.cajan_34674, C.cajan_34775, C.cajan_34861, C.cajan_34935, C.cajan_34950, C.cajan_35137, C.cajan_35146, C.cajan_35202, C.cajan_35203, C.cajan_35368, C.cajan_35388, C.cajan_35409, C.cajan_35416, C.cajan_35492, C.cajan_35496, C.cajan_35524, C.cajan_35615, C.cajan_35782, C.cajan_35804, C.cajan_35816, C.cajan_35818, C.cajan_35885, C.cajan_35888,
C.cajan_35901, C.cajan_35964, C.cajan_35969, C.cajan_35986, C.cajan_36065, C.cajan_36211, C.cajan_36287, C.cajan_36313, C.cajan_36403, C.cajan_36440, C.cajan_36457, C.cajan_36480, C.cajan_36569, C.cajan_36599, C.cajan_36644, C.cajan_36647, C.cajan_36690, C.cajan_36795, C.cajan_36820, C.cajan_36841, C.cajan_36955, C.cajan_37109, C.cajan_37152, C.cajan_37159, C.cajan_37164,
C.cajan_37172, C.cajan_37180, C.cajan_37195, C.cajan_37205, C.cajan_37206, C.cajan_37290, C.cajan_37301, C.cajan_37335, C.cajan_37502, C.cajan_37542, C.cajan_37634, C.cajan_37661, C.cajan_37782, C.cajan_37859, C.cajan_37863, C.cajan_37950, C.cajan_37965, C.cajan_37991, C.cajan_37992, C.cajan_38168, C.cajan_38181, C.cajan_38205, C.cajan_38456, C.cajan_38471, C.cajan_38600,
C.cajan_38678, C.cajan_38830, C.cajan_38837, C.cajan_38888, C.cajan_38953, C.cajan_38958, C.cajan_38959, C.cajan_39181, C.cajan_39358, C.cajan_39469, C.cajan_39552, C.cajan_39657, C.cajan_39658, C.cajan_39689, C.cajan_39733, C.cajan_39756, C.cajan_39772, C.cajan_39825, C.cajan_39826, C.cajan_39829, C.cajan_39830, C.cajan_39936, C.cajan_39969, C.cajan_39990, C.cajan_40005,
C.cajan_40009, C.cajan_40012, C.cajan_40059, C.cajan_40078, C.cajan_40117, C.cajan_40145, C.cajan_40147, C.cajan_40148, C.cajan_40203, C.cajan_40250, C.cajan_40405, C.cajan_40434, C.cajan_40509, C.cajan_40525, C.cajan_40540, C.cajan_40595, C.cajan_40603, C.cajan_40607, C.cajan_40630, C.cajan_40633, C.cajan_40737, C.cajan_40794, C.cajan_40882, C.cajan_40883, C.cajan_41038,
C.cajan_41217, C.cajan_41232, C.cajan_41233, C.cajan_41276, C.cajan_41326, C.cajan_41340, C.cajan_41374, C.cajan_41592, C.cajan_41617, C.cajan_41806, C.cajan_41856, C.cajan_41908, C.cajan_41921, C.cajan_41969, C.cajan_42058, C.cajan_42087, C.cajan_42109, C.cajan_42148, C.cajan_42197, C.cajan_42202, C.cajan_42284, C.cajan_42317, C.cajan_42383, C.cajan_42408, C.cajan_42418,
C.cajan_42425, C.cajan_42444, C.cajan_42540, C.cajan_42701, C.cajan_42770, C.cajan_42774, C.cajan_42797, C.cajan_42809, C.cajan_42859, C.cajan_42877, C.cajan_42886, C.cajan_42911, C.cajan_43070, C.cajan_43074, C.cajan_43075, C.cajan_43183, C.cajan_43201, C.cajan_43230, C.cajan_43247, C.cajan_43271, C.cajan_43349, C.cajan_43389, C.cajan_43429, C.cajan_43453, C.cajan_43816,
C.cajan_43826, C.cajan_43950, C.cajan_43983, C.cajan_43999, C.cajan_44006, C.cajan_44049, C.cajan_44190, C.cajan_44350, C.cajan_44473, C.cajan_44478, C.cajan_44484, C.cajan_44601, C.cajan_44747, C.cajan_44756, C.cajan_44959, C.cajan_45089, C.cajan_45152, C.cajan_45182, C.cajan_45183, C.cajan_45227, C.cajan_45358, C.cajan_45359, C.cajan_45396, C.cajan_45440, C.cajan_45629,
C.cajan_45774, C.cajan_46030, C.cajan_46370, C.cajan_46378, C.cajan_46600, C.cajan_46636, C.cajan_46799, C.cajan_46836, C.cajan_46876, C.cajan_46924, C.cajan_46948, C.cajan_46956, C.cajan_46960, C.cajan_46989, C.cajan_47021, C.cajan_47083, C.cajan_47230, C.cajan_47355, C.cajan_47477, C.cajan_47647, C.cajan_47934, C.cajan_47997, C.cajan_48053, C.cajan_48157, C.cajan_48162,
C.cajan_48228, C.cajan_48290, C.cajan_48375, C.cajan_48530, C.cajan_48657
